Organism: Flavihumibacter petaseus NBRC 106054. Proteins placed by automatic annotation (unreviewed entries).

Sub-pathway: D-glyceraldehyde 3-phosphate and glycerone phosphate from D-glucose
Step 2 of 4: glucose-6-phosphate isomerase (EC 5.3.1.9). Genes: pgi (FPE01S_02_04660, A0A0E9N143), pgi (FPE01S_02_10190, A0A0E9N2A1)
  alpha-D-glucose 6-phosphate = beta-D-fructose 6-phosphate [RHEA:11816]
Step 3 of 4: 6-phosphofructokinase (EC 2.7.1.11). Genes: pfkA (FPE01S_02_08050, A0A0E9N1H0)
  beta-D-fructose 6-phosphate + ATP = beta-D-fructose 1,6-bisphosphate + ADP + H(+) [RHEA:16109]
Step 4 of 4: fructose-bisphosphate aldolase (EC 4.1.2.13). Genes: fbaA (FPE01S_06_00560, A0A0E9N856)
  beta-D-fructose 1,6-bisphosphate = D-glyceraldehyde 3-phosphate + dihydroxyacetone phosphate [RHEA:14729]

Sub-pathway: D-glyceraldehyde 3-phosphate from glycerone phosphate
Step 1 of 1: triose-phosphate isomerase (EC 5.3.1.1). Genes: tpiA (FPE01S_02_10630, A0A0E9N1R4)
  D-glyceraldehyde 3-phosphate = dihydroxyacetone phosphate [RHEA:18585]

Sub-pathway: pyruvate from D-glyceraldehyde 3-phosphate
Step 2 of 5: phosphoglycerate kinase (EC 2.7.2.3). Genes: pgk (FPE01S_04_00070, A0A0E9N4K5)
  (2R)-3-phosphoglycerate + ATP = (2R)-3-phospho-glyceroyl phosphate + ADP [RHEA:14801]
Step 3 of 5: phosphoglycerate mutase (2,3-diphosphoglycerate-dependent) (EC 5.4.2.11); phosphoglycerate mutase (2,3-diphosphoglycerate-independent) (EC 5.4.2.12). Genes: gpmI (FPE01S_04_03570, A0A0E9N5M0)
  (2R)-2-phosphoglycerate = (2R)-3-phosphoglycerate [RHEA:15901]
Step 4 of 5: phosphopyruvate hydratase (EC 4.2.1.11). Genes: eno (FPE01S_01_18960, A0A0E9MZE0)
  (2R)-2-phosphoglycerate = phosphoenolpyruvate + H2O [RHEA:10164]
Step 5 of 5: pyruvate kinase (EC 2.7.1.40). Genes: pyk (FPE01S_02_08040, A0A0E9N1P7)
  pyruvate + ATP = phosphoenolpyruvate + ADP + H(+) [RHEA:18157]

Pathway: glycolysis (carbohydrate degradation) in Flavihumibacter petaseus NBRC 106054.
